Pathway: Peptidoglycan biosynthesis - Calditerrivibrio nitroreducens
KEGG pathway cni00550
Organism: Calditerrivibrio nitroreducens (Prokaryotes > Bacteria > Deferribacterota > Calditerrivibrio)
Derived from the reference map by orthology, which does not show that the pathway is active here.
Class: Metabolism > Glycan biosynthesis and metabolism

[Reactions]
  UDP-N-acetyl-alpha-D-glucosamine => UDP-N-acetyl-3-(1-carboxyvinyl)-D-glucosamine. Phosphoenolpyruvate + UDP-N-acetyl-alpha-D-glucosamine <=> UDP-N-acetyl-3-(1-carboxyvinyl)-D-glucosamine + Orthophosphate (R00660, EC 2.5.1.7). Catalysed by UDP-N-acetylglucosamine 1-carboxyvinyltransferase: Calni_0298.
  UDP-N-acetyl-3-(1-carboxyvinyl)-D-glucosamine => UDP-N-acetylmuramate. UDP-N-acetylmuramate + NAD+ <=> UDP-N-acetyl-3-(1-carboxyvinyl)-D-glucosamine + NADH + H+ (R03191, EC 1.3.1.98). Catalysed by UDP-N-acetylmuramate dehydrogenase: Calni_0129.
  UDP-N-acetylmuramate => UDP-N-acetylmuramoyl-L-alanine. ATP + UDP-N-acetylmuramate + L-Alanine <=> ADP + Orthophosphate + UDP-N-acetylmuramoyl-L-alanine (R03193, EC 6.3.2.8). Catalysed by UDP-N-acetylmuramate--alanine ligase: Calni_1724.
  UDP-N-acetylmuramoyl-L-alanine => UDP-N-acetylmuramoyl-L-alanyl-D-glutamate. ATP + UDP-N-acetylmuramoyl-L-alanine + D-Glutamate <=> ADP + Orthophosphate + UDP-N-acetylmuramoyl-L-alanyl-D-glutamate (R02783, EC 6.3.2.9). Catalysed by UDP-N-acetylmuramoylalanine--D-glutamate ligase: Calni_1727.
  UDP-N-acetylmuramoyl-L-alanyl-gamma-D-glutamyl-L-lysine + D-Alanyl-D-alanine => UDPMurNAc(oyl-L-Ala-D-gamma-Glu-L-Lys-D-Ala-D-Ala). ATP + UDP-N-acetylmuramoyl-L-alanyl-gamma-D-glutamyl-L-lysine + D-Alanyl-D-alanine <=> ADP + Orthophosphate + UDPMurNAc(oyl-L-Ala-D-gamma-Glu-L-Lys-D-Ala-D-Ala) (R04573, EC 6.3.2.10). Catalysed by UDP-N-acetylmuramoyl-tripeptide--D-alanyl-D-alanine ligase: Calni_1729.
  UDPMurNAc(oyl-L-Ala-D-gamma-Glu-L-Lys-D-Ala-D-Ala) + di-trans,poly-cis-Undecaprenyl phosphate => MurAc(oyl-L-Ala-D-gamma-Glu-L-Lys-D-Ala-D-Ala)-diphospho-undecaprenol. UDPMurNAc(oyl-L-Ala-D-gamma-Glu-L-Lys-D-Ala-D-Ala) + di-trans,poly-cis-Undecaprenyl phosphate <=> UMP + MurAc(oyl-L-Ala-D-gamma-Glu-L-Lys-D-Ala-D-Ala)-diphospho-undecaprenol (R05629, EC 2.7.8.13). Catalysed by phospho-N-acetylmuramoyl-pentapeptide-transferase: Calni_1728.
  MurAc(oyl-L-Ala-D-gamma-Glu-L-Lys-D-Ala-D-Ala)-diphospho-undecaprenol => Undecaprenyl-diphospho-N-acetylmuramoyl-(N-acetylglucosamine)-L-alanyl-gamma-D-glutamyl-L-lysyl-D-alanyl-D-alanine. MurAc(oyl-L-Ala-D-gamma-Glu-L-Lys-D-Ala-D-Ala)-diphospho-undecaprenol + UDP-N-acetyl-alpha-D-glucosamine <=> Undecaprenyl-diphospho-N-acetylmuramoyl-(N-acetylglucosamine)-L-alanyl-gamma-D-glutamyl-L-lysyl-D-alanyl-D-alanine + UDP (R05662, EC 2.4.1.227). Catalysed by UDP-N-acetylglucosamine--N-acetylmuramyl-(pentapeptide) pyrophosphoryl-undecaprenol N-acetylglucosamine transferase: Calni_1725.
  UDP-N-acetylmuramoyl-L-alanyl-D-glutamate => UDP-N-acetylmuramoyl-L-alanyl-gamma-D-glutamyl-meso-2,6-diaminopimelate. ATP + UDP-N-acetylmuramoyl-L-alanyl-D-glutamate + meso-2,6-Diaminoheptanedioate <=> ADP + Orthophosphate + UDP-N-acetylmuramoyl-L-alanyl-gamma-D-glutamyl-meso-2,6-diaminopimelate (R02788, EC 6.3.2.13). Catalysed by UDP-N-acetylmuramoyl-L-alanyl-D-glutamate--2,6-diaminopimelate ligase: Calni_1730.
  UDP-N-acetylmuramoyl-L-alanyl-gamma-D-glutamyl-meso-2,6-diaminopimelate + D-Alanyl-D-alanine => UDP-N-acetylmuramoyl-L-alanyl-D-glutamyl-6-carboxy-L-lysyl-D-alanyl-D-alanine. ATP + UDP-N-acetylmuramoyl-L-alanyl-gamma-D-glutamyl-meso-2,6-diaminopimelate + D-Alanyl-D-alanine <=> ADP + Orthophosphate + UDP-N-acetylmuramoyl-L-alanyl-D-glutamyl-6-carboxy-L-lysyl-D-alanyl-D-alanine (R04617, EC 6.3.2.10). Catalysed by UDP-N-acetylmuramoyl-tripeptide--D-alanyl-D-alanine ligase: Calni_1729.
  UDP-N-acetylmuramoyl-L-alanyl-D-glutamyl-6-carboxy-L-lysyl-D-alanyl-D-alanine + di-trans,poly-cis-Undecaprenyl phosphate => Undecaprenyl-diphospho-N-acetylmuramoyl-L-alanyl-D-glutamyl-meso-2,6-diaminopimeloyl-D-alanyl-D-alanine. UDP-N-acetylmuramoyl-L-alanyl-D-glutamyl-6-carboxy-L-lysyl-D-alanyl-D-alanine + di-trans,poly-cis-Undecaprenyl phosphate <=> UMP + Undecaprenyl-diphospho-N-acetylmuramoyl-L-alanyl-D-glutamyl-meso-2,6-diaminopimeloyl-D-alanyl-D-alanine (R05630, EC 2.7.8.13). Catalysed by phospho-N-acetylmuramoyl-pentapeptide-transferase: Calni_1728.
  Undecaprenyl-diphospho-N-acetylmuramoyl-L-alanyl-D-glutamyl-meso-2,6-diaminopimeloyl-D-alanyl-D-alanine => Undecaprenyl-diphospho-N-acetylmuramoyl-(N-acetylglucosamine)-L-alanyl-D-glutamyl-meso-2,6-diaminopimeloyl-D-alanyl-D-alanine. Undecaprenyl-diphospho-N-acetylmuramoyl-L-alanyl-D-glutamyl-meso-2,6-diaminopimeloyl-D-alanyl-D-alanine + UDP-N-acetyl-alpha-D-glucosamine <=> Undecaprenyl-diphospho-N-acetylmuramoyl-(N-acetylglucosamine)-L-alanyl-D-glutamyl-meso-2,6-diaminopimeloyl-D-alanyl-D-alanine + UDP (R05032, EC 2.4.1.227). Catalysed by UDP-N-acetylglucosamine--N-acetylmuramyl-(pentapeptide) pyrophosphoryl-undecaprenol N-acetylglucosamine transferase: Calni_1725.
  UDP-N-acetyl-3-(1-carboxyvinyl)-D-glucosamine => UDP-N-acetylmuramate. UDP-N-acetylmuramate + NADP+ <=> UDP-N-acetyl-3-(1-carboxyvinyl)-D-glucosamine + NADPH + H+ (R03192, EC 1.3.1.98). Catalysed by UDP-N-acetylmuramate dehydrogenase: Calni_0129.
  D-Alanine <=> D-Alanyl-D-alanine. ATP + 2 D-Alanine <=> ADP + Orthophosphate + D-Alanyl-D-alanine (R01150, EC 6.3.2.4). Catalysed by D-alanine-D-alanine ligase: Calni_1723.
  trans,trans-Farnesyl diphosphate => di-trans,poly-cis-Undecaprenyl diphosphate. trans,trans-Farnesyl diphosphate + 8 Isopentenyl diphosphate <=> di-trans,poly-cis-Undecaprenyl diphosphate + 8 Diphosphate (R06447, EC 2.5.1.31). Catalysed by undecaprenyl diphosphate synthase: Calni_2001.
  di-trans,poly-cis-Undecaprenyl diphosphate => di-trans,poly-cis-Undecaprenyl phosphate. di-trans,poly-cis-Undecaprenyl diphosphate + H2O <=> di-trans,poly-cis-Undecaprenyl phosphate + Orthophosphate (R05627, EC 3.6.1.27). Catalysed by undecaprenyl-diphosphatase: Calni_1410.

[Other genes on the map]
  Calni_1716: monofunctional biosynthetic peptidoglycan transglycosylase [K03814; EC 2.4.99.28]
  Calni_0581: penicillin-binding protein transpeptidase [K05366; EC 2.4.99.28, 3.4.16.4]
  Calni_0668: penicillin-binding protein, 1A family [K05366; EC 2.4.99.28, 3.4.16.4]
  Calni_1726: cell division protein FtsW [K03588; EC 2.4.99.28]
  Calni_0366: cell elongation-specific peptidoglycan biosynthesis regulator RodA [K05837; EC 2.4.99.28]
  Calni_0365: peptidoglycan glycosyltransferase [K05515; EC 3.4.16.4]
  Calni_1731: Peptidoglycan glycosyltransferase [K03587; EC 3.4.16.4]
